# Citrobacter meridianamericanus OT115

Carbohydrate-active enzymes of this genome, by CAZy family (locus or protein name [GenBank protein]).
Taxonomy ID: 2894201
Lineage: cellular organisms; Bacteria; Pseudomonadati; Pseudomonadota; Gammaproteobacteria; Enterobacterales; Enterobacteriaceae; Citrobacter
Glycoside Hydrolases (GH) in 59 proteins; GlycosylTransferases (GT) in 49 proteins; Polysaccharide Lyases (PL) in 2 proteins; Carbohydrate Esterases (CE) in 5 proteins; Carbohydrate-Binding Modules (CBM) in 8 proteins

GH1 (4): NMD04_00250 [XEK90055.1]; NMD04_07405 [XEK91383.1]; NMD04_06080 [XEK91140.1]; NMD04_04950 (BglA) [XEK90923.1]
GH2 (2): NMD04_03240 (EbgA) [XEK90620.1]; NMD04_19815 [XEK88976.1]
GH3 (2): NMD04_09355 (BglX) [XEK91749.1]; NMD04_15005 (NagZ) [XEK88102.1]
GH4 (4): NMD04_23185 [XEK89589.1]; NMD04_00115 [XEK90029.1]; NMD04_14355 [XEK87989.1]; NMD04_00670 [XEK90134.1]
GH5 (1): NMD04_22655 [XEK89498.1]
GH13 (3): NMD04_10400 (AmyA) [XEK91947.1]; NMD04_01080 (MalS) [XEK90212.1]; NMD04_22485 (TreC) [XEK89464.1]
GH23 (4): NMD04_07085 (MltF) [XEK91320.1]; NMD04_21785 (SltY) [XEK89337.1]; NMD04_04570 (MltC) [XEK90851.1]; NMD04_11245 (EmtA) [XEK92102.1]
GH23+CBM50+CBM50 (1): NMD04_20605 (MltD) [XEK89118.1]
GH24 (4): NMD04_01325 (fragment) [XEK90259.1]; NMD04_16425 [XEK88354.1]; NMD04_16815 [XEK88427.1]; NMD04_12930 [XEK92440.1]
GH31 (2): NMD04_00655 (YicI) [XEK90131.1]; NMD04_24710 [XEK89858.1]
GH32 (2): NMD04_26755 [XEK92597.1]; NMD04_11345 [XEK92117.1]
GH33 (1): NMD04_13275 [XEK87795.1]
GH37 (2): NMD04_11260 [XEK92104.1]; NMD04_01340 [XEK90262.1]
GH42 (1): NMD04_28445 [XEK93122.1]
GH43 (1): NMD04_21155 [XEK89216.1]
GH53 (1): NMD04_28450 [XEK93039.1]
GH63 (1): NMD04_03220 (YgjK) [XEK90616.1]
GH73 (1): NMD04_15420 (FlgJ) [XEK88171.1]
GH77 (1): NMD04_01735 (MalQ) [XEK90338.1]
GH88 (1): NMD04_03980 [XEK90757.1]
GH102 (1): NMD04_05510 (MltA) [XEK91028.1]
GH103 (1): NMD04_06155 (MltB) [XEK91154.1]
GH105 (1): NMD04_10685 [XEK91998.1]
GH127 (1): NMD04_01010 [XEK90199.1]
GH154 (1): NMD04_03970 [XEK90755.1]
GH186 (2): NMD04_15590 (MdoG) [XEK92472.1]; NMD04_12365 [XEK92307.1]
GHnc (7): NMD04_27630 [XEK92998.1]; NMD04_28175 [XEK93084.1]; NMD04_00165 [XEK90038.1]; NMD04_03465 [XEK90661.1]; NMD04_01085 [XEK90213.1]; NMD04_08225 [XEK92410.1]; NMD04_25610 [XEK92733.1]
GT2 (12): NMD04_09840 [XEK91842.1]; NMD04_06465 [XEK91210.1]; NMD04_09725 (WcaE) [XEK91819.1]; NMD04_00865 [XEK90172.1]; NMD04_10375 [XEK91942.1]; NMD04_00830 [XEK90165.1]; NMD04_05260 (PgaC) (fragment) [XEK90981.1]; NMD04_09705 (WcaA) [XEK91815.1]; NMD04_15585 (MdoH) [XEK88203.1]; NMD04_04335 (fragment) [XEK90817.1]; NMD04_08725 (ArnC) [XEK91627.1]; NMD04_09845 [XEK91843.1]
GT4 (8): NMD04_15875 (fragment) [XEK88254.1]; NMD04_06470 [XEK91211.1]; NMD04_09750 (WcaI) [XEK91824.1]; NMD04_06475 [XEK91212.1]; NMD04_04430 [XEK90831.1]; NMD04_09800 [XEK91834.1]; NMD04_00800 [XEK90159.1]; NMD04_09780 (WcaL) [XEK91830.1]
GT5 (1): NMD04_01690 (GlgA) [XEK90329.1]
GT8 (3): NMD04_00815 [XEK90162.1]; NMD04_00820 [XEK90163.1]; NMD04_00810 [XEK90161.1]
GT9 (3): NMD04_00845 (RfaF) [XEK90168.1]; NMD04_00840 (RfaC) [XEK90167.1]; NMD04_00825 (RfaQ) [XEK90164.1]
GT11 (1): NMD04_09825 [XEK91839.1]
GT19 (1): NMD04_20755 (LpxB) [XEK89141.1]
GT20 (1): NMD04_10590 (OtsA) [XEK91981.1]
GT26 (1): NMD04_25120 (RffM) [XEK89926.1]
GT28 (1): NMD04_21255 (MurG) [XEK89236.1]
GT30 (1): NMD04_00795 (WaaA) [XEK90158.1]
GT35 (2): NMD04_01730 (MalP) [XEK90337.1]; NMD04_01695 (GlgP) [XEK90330.1]
GT51 (4): NMD04_01830 (MrcA) [XEK90357.1]; NMD04_07295 (PbpC) [XEK91362.1]; NMD04_02650 (MtgA) [XEK90510.1]; NMD04_20935 (MrcB) [XEK89176.1]
GT56 (1): NMD04_25130 [XEK89928.1]
GT73 (1): NMD04_14695 (WaaZ) [XEK88049.1]
GT83 (1): NMD04_08710 (ArnT) [XEK91624.1]
GT84+GH189+GH94 (1): NMD04_20385 [XEK89081.1]
GT112 (1): NMD04_27855 [XEK92930.1]
GT119 (2): NMD04_21260 (FtsW) [XEK89237.1]; NMD04_18350 (MrdB) [XEK88702.1]
GT120 (1): NMD04_25125 (WzyE) [XEK89927.1]
GT121 (1): NMD04_00835 [XEK90166.1]
GTnc (1): NMD04_09715 (WcaC) [XEK91817.1]
PL17 (1): NMD04_00025 [XEK90013.1]
PL38 (1): NMD04_00030 [XEK90014.1]
CE4+GH153 (1): NMD04_05255 (PgaB) [XEK90980.1]
CE8 (1): NMD04_17630 [XEK88578.1]
CE9 (2): NMD04_18185 (NagA) [XEK88678.1]; NMD04_02995 (NagA) [XEK90575.1]
CE11 (1): NMD04_21225 (LpxC) [XEK89230.1]
CBM34+GH13 (1): NMD04_19530 (MalZ) [XEK88925.1]
CBM48+GH13 (2): NMD04_01675 (GlgB) [XEK90326.1]; NMD04_01680 (GlgX) [XEK90327.1]
CBM50 (4): NMD04_06345 (LysM) [XEK91187.1]; NMD04_05890 (NlpD) [XEK91104.1]; NMD04_10850 (MepM) [XEK92028.1]; NMD04_05020 (ActS) [XEK90936.1]